EMBL GEMs Alkalibacterium gilvum DSM 25751: Arginine and proline metabolism
Organism: Alkalibacterium gilvum DSM 25751
9 reactions and 6 genes.
The model file names no subsystems; reactions are grouped by the subsystem or pathway that their identifiers have in BiGG, VMH, KEGG or MetaCyc, so a group may be only a fragment of its pathway.

- ATP + L-Glutamate → ADP + L-Glutamate 5-phosphate in the cytosol. Glutamate 5-kinase (EC 2.7.2.11), encoded by WP_091634838.1.
- L-Glutamate 5-phosphate + H+ + NADPH → L-Glutamate 5-semialdehyde + NADP+ + Phosphate in the cytosol. Glutamate-5-semialdehyde dehydrogenase (EC 1.2.1.41), encoded by WP_091634841.1.
- L-Glutamate 5-semialdehyde → 1-Pyrroline-5-carboxylate + H+ + H2O in the cytosol. L-glutamate 5-semialdehyde dehydratase (spontaneous), spontaneous (no gene).
- 1-Pyrroline-5-carboxylate + 2 H+ + NADPH → NADP+ + L-Proline in the cytosol. Pyrroline-5-carboxylate reductase (EC 1.5.1.2), encoded by WP_091634374.1.
- 1-Pyrroline-5-carboxylate + 2 H+ + NADH → NAD+ + L-Proline in the cytosol. Pyrroline-5-carboxylate reductase(nadh) (EC 1.5.99.8), encoded by WP_091634374.1.
- Carbamoyl phosphate + Ornithine ⇌ L-Citrulline + H+ + Phosphate in the cytosol. Ornithine carbamoyltransferase (EC 2.1.3.3), encoded by WP_091632055.1.
- Ornithine → Ammonium + L-Proline in the cytosol. Ornithine cyclodeaminase (EC 4.3.1.12), encoded by WP_091634443.1.
- H2O + NAD+ + Succinic semialdehyde → 2 H+ + NADH + Succinate in the cytosol. Succinate-semialdehyde dehydrogenase (NAD) (EC 1.2.1.24), encoded by WP_091634170.1.
- H2O + NADP+ + Succinic semialdehyde → 2 H+ + NADPH + Succinate in the cytosol. Succinate-semialdehyde dehydrogenase (NADP) (EC 1.2.1.79), encoded by WP_091634170.1.